EMBL GEMs Saccharopolyspora jiangxiensis CGMCC 4 3529: Transport, Outer Membrane Porin
Organism: Saccharopolyspora jiangxiensis CGMCC 4 3529
75 reactions and 2 genes.
The model file names no subsystems; reactions are grouped by the subsystem or pathway that their identifiers have in BiGG, VMH, KEGG or MetaCyc, so a group may be only a fragment of its pathway.

1. 3 hydroxyphenylacetic acid transport via diffusion extracellular to periplasm
   3 Hydroxyphenylacetic acid [extracellular space] <=> 3 Hydroxyphenylacetic acid [periplasm]
   Genes: WP_093354949.1

2. LalaDgluMdap (tripeptide) transport via diffusion (extracellular to periplasm)
   L-alanine-D-glutamate-meso-2,6-diaminoheptanedioate [extracellular space] <=> L-alanine-D-glutamate-meso-2,6-diaminoheptanedioate [periplasm]

3. 5-Dehydro-D-gluconate transport via diffusion (extracellular to periplasm)
   5-Dehydro-D-gluconate [extracellular space] <=> 5-Dehydro-D-gluconate [periplasm]

4. 4-aminobutyrate transport via diffusion (extracellular to periplasm)
   4-Aminobutanoate [extracellular space] <=> 4-Aminobutanoate [periplasm]

5. Acetoacetate transport via diffusion (extracellular to periplasm)
   Acetoacetate [extracellular space] <=> Acetoacetate [periplasm]

6. Agmatine transport via diffusion (extracellular to periplasm)
   Agmatine [extracellular space] <=> Agmatine [periplasm]

7. Alpha-ketoglutarate transport via diffusion (extracellular to periplasm)
   2-Oxoglutarate [extracellular space] <=> 2-Oxoglutarate [periplasm]

8. L-alanine transport via diffusion (extracellular to periplasm)
   L-Alanine [extracellular space] <=> L-Alanine [periplasm]

9. Allantoin transport via diffusion (extracellular to periplasm)
   Allantoin [extracellular space] <=> Allantoin [periplasm]

10. AMP transport via diffusion (extracellular to periplasm)
   AMP [extracellular space] <=> AMP [periplasm]

11. GlcNAc-anhMurNAc transport via diffusion (extracellular to periplasm)
   N-Acetyl-D-glucosamine(anhydrous)N-Acetylmuramic acid [extracellular space] <=> N-Acetyl-D-glucosamine(anhydrous)N-Acetylmuramic acid [periplasm]

12. L-arginine transport via diffusion (extracellular to periplasm)
   L-Arginine [extracellular space] <=> L-Arginine [periplasm]

13. Arsenite transport via diffusion (extracellular to periplasm)
   Arsenite [extracellular space] <=> Arsenite [periplasm]

14. L-aspartate transport via diffusion (extracellular to periplasm)
   L-Aspartate [extracellular space] <=> L-Aspartate [periplasm]

15. Beta-alanine transport via diffusion (extracellular to periplasm)
   Beta-Alanine [extracellular space] <=> Beta-Alanine [periplasm]

16. Butanesulfonate transport via diffusion (extracellular to periplasm)
   Butanesulfonate [extracellular space] <=> Butanesulfonate [periplasm]

17. Cadmium (Cd+2) transport via diffusion (extracellular to periplasm)
   Cadmium [extracellular space] <=> Cadmium [periplasm]

18. Choline transport via diffusion (extracellular to periplasm)
   Choline [extracellular space] <=> Choline [periplasm]

19. Citrate transport via diffusion (extracellular to periplasm)
   Citrate [extracellular space] <=> Citrate [periplasm]

20. Cellobiose transport transport via diffusion extracellular to periplasm
   Cellobiose [extracellular space] <=> Cellobiose [periplasm]
   Genes: WP_093354949.1

21. Cellobiose transport via permease
   Cellobiose [periplasm] => Cellobiose [cytosol]

22. CMP transport via diffusion (extracellular to periplasm)
   CMP [extracellular space] <=> CMP [periplasm]

23. Cobalt (Co+2) transport via diffusion (extracellular to periplasm)
   Co2+ [extracellular space] <=> Co2+ [periplasm]

24. L-carnitine transport via diffusion (extracellular to periplasm)
   L-Carnitine [extracellular space] <=> L-Carnitine [periplasm]

25. DAMP transport via diffusion (extracellular to periplasm)
   DAMP [extracellular space] <=> DAMP [periplasm]

26. D-arabinose transport via diffusion (extracellular to periplasm)
   D Arabinose [extracellular space] <=> D Arabinose [periplasm]
   Genes: WP_093354949.1

27. Decanoate transport via diffusion (extracellular to periplasm)
   Decanoate (n-C10:0) [extracellular space] <=> Decanoate (n-C10:0) [periplasm]

28. DCMP transport via diffusion (extracellular to periplasm)
   DCMP [extracellular space] <=> DCMP [periplasm]

29. DGMP transport via diffusion (extracellular to periplasm)
   DGMP [extracellular space] <=> DGMP [periplasm]

30. Deoxyguanosine transport via diffusion (extracellular to periplasm)
   Deoxyguanosine [extracellular space] <=> Deoxyguanosine [periplasm]

31. D-lactate transport via diffusion (extracellular to periplasm)
   D-Lactate [extracellular space] <=> D-Lactate [periplasm]

32. D-serine transport via diffusion (extracellular to periplasm)
   D-Serine [extracellular space] <=> D-Serine [periplasm]

33. DTMP transport via diffusion (extracellular to periplasm)
   DTMP [extracellular space] <=> DTMP [periplasm]

34. Ethanesulfonate transport via diffusion (extracellular to periplasm)
   Ethanesulfonate [extracellular space] <=> Ethanesulfonate [periplasm]

35. D-fructose transport via diffusion (extracellular to periplasm)
   D-Fructose [extracellular space] <=> D-Fructose [periplasm]

36. Fumarate transport via diffusion (extracellular to periplasm)
   Fumarate [extracellular space] <=> Fumarate [periplasm]

37. L-galactonate transport via diffusion (extracellular to periplasm)
   L-Galactonate [extracellular space] <=> L-Galactonate [periplasm]

38. D-galactarte transport via diffusion (extracellular to periplasm)
   D-Galactarate [extracellular space] <=> D-Galactarate [periplasm]

39. D-glucarate transport via diffusion (extracellular to periplasm)
   D-Glucarate [extracellular space] <=> D-Glucarate [periplasm]

40. Glucose transport via diffusion (extracellular to periplasm)
   D-Glucose [extracellular space] <=> D-Glucose [periplasm]

41. Glycine betaine transport via diffusion (extracellular to periplasm)
   Glycine betaine [extracellular space] <=> Glycine betaine [periplasm]

42. D-glycerate transport via diffusion (extracellular to periplasm)
   (R)-Glycerate [extracellular space] <=> (R)-Glycerate [periplasm]

43. Glycine transport via diffusion (extracellular to periplasm)
   Glycine [extracellular space] <=> Glycine [periplasm]

44. H2O transport via diffusion (extracellular to periplasm)
   H2O [extracellular space] <=> H2O [periplasm]
   Genes: none (spontaneous)

45. Citrate transport via diffusion extracellular to periplasm
   Isocitrate [extracellular space] <=> Isocitrate [periplasm]

46. L-idonate transport via diffusion (extracellular to periplasm)
   L-Idonate [extracellular space] <=> L-Idonate [periplasm]

47. IMP transport via diffusion (extracellular to periplasm)
   IMP [extracellular space] <=> IMP [periplasm]

48. Inositol transport via diffusion (extracellular to periplasm)
   Myo-Inositol [extracellular space] <=> Myo-Inositol [periplasm]

49. Isethionate transport via diffusion (extracellular to periplasm)
   Isethionic acid [extracellular space] <=> Isethionic acid [periplasm]

50. L-lactate transport via diffusion (extracellular to periplasm)
   L-Lactate [extracellular space] <=> L-Lactate [periplasm]

51. D-Malate transport via diffusion (extracellular to periplasm)
   D-Malate [extracellular space] <=> D-Malate [periplasm]

52. Magnesium (Mg+2) transport via diffusion (extracellular to periplasm)
   Magnesium [extracellular space] <=> Magnesium [periplasm]

53. Methanesulfonate transport via diffusion (extracellular to periplasm)
   Methanesulfonate [extracellular space] <=> Methanesulfonate [periplasm]

54. Ammonia transport via diffusion (extracellular to periplasm)
   Ammonium [extracellular space] <=> Ammonium [periplasm]
   Genes: none (spontaneous)

55. Oxaloacetate transport via diffusion extracellular to periplasm, EC 5.3.2.2
   Oxaloacetate [extracellular space] <=> Oxaloacetate [periplasm]

56. Octanoate transport via diffusion (extracellular to periplasm)
   Octanoate (n-C8:0) [extracellular space] <=> Octanoate (n-C8:0) [periplasm]

57. Orotate transport via diffusion (extracellular to periplasm)
   Orotate [extracellular space] <=> Orotate [periplasm]

58. L-phenylalanine transport via diffusion (extracellular to periplasm)
   L-Phenylalanine [extracellular space] <=> L-Phenylalanine [periplasm]

59. Phosphate transport via diffusion (extracellular to periplasm)
   Phosphate [extracellular space] <=> Phosphate [periplasm]

60. Propionate transport via diffusion
   Propionate (n-C3:0) [extracellular space] <=> Propionate (n-C3:0) [periplasm]

61. L-Prolinylglycine transport via diffusion (extracellular to periplasm)
   L-Prolinylglycine [extracellular space] <=> L-Prolinylglycine [periplasm]

62. Ribose transport via diffusion (extracellular to periplasm)
   D-Ribose [extracellular space] <=> D-Ribose [periplasm]

63. Salicin transport transport via diffusion extracellular to periplasm
   Salicin [extracellular space] <=> Salicin [periplasm]
   Genes: WP_093354949.1

64. Shikimate transport via diffusion (extracellular to periplasm)
   Shikimate [extracellular space] <=> Shikimate [periplasm]

65. Spermidine transport via diffusion (extracellular to periplasm)
   Spermidine [extracellular space] <=> Spermidine [periplasm]

66. Sulfoaceate transport via diffusion (extracellular to periplasm)
   Sulfoacetate [extracellular space] <=> Sulfoacetate [periplasm]

67. D-tartrate transport via diffusion (extracellular to periplasm)
   D-tartrate [extracellular space] <=> D-tartrate [periplasm]

68. Taurine transport via diffusion (extracellular to periplasm)
   Taurine [extracellular space] <=> Taurine [periplasm]

69. Thymidine transport via diffusion (extracellular to periplasm)
   Thymidine [extracellular space] <=> Thymidine [periplasm]

70. L-threonine transport via diffusion (extracellular to periplasm)
   L-Threonine [extracellular space] <=> L-Threonine [periplasm]

71. L-tryptophan transport via diffusion (extracellular to periplasm)
   L-Tryptophan [extracellular space] <=> L-Tryptophan [periplasm]

72. UMP transport via diffusion (extracellular to periplasm)
   UMP [extracellular space] <=> UMP [periplasm]

73. Uracil transport via diffusion (extracellular to periplasm)
   Uracil [extracellular space] <=> Uracil [periplasm]

74. Urea transport via diffusion (extracellular to periplasm)
   Urea [extracellular space] <=> Urea [periplasm]
   Genes: WP_093349952.1

75. XMP transport via diffusion (extracellular to periplasm)
   Xanthosine 5'-phosphate [extracellular space] <=> Xanthosine 5'-phosphate [periplasm]